Glutamate metabolism in Parabacteroides distasonis ERR1204048
Subsystem of AGORA2 Parabacteroides distasonis ERR1204048, a genome-scale metabolic model of Parabacteroides distasonis ERR1204048, version 2.01. It holds 8 reactions and 14 genes.
Reactions are grouped by the subsystem they have in other AGORA2 strains.

reaction | equation | compartment | EC | gene rule | PMID
GLUR: glutamate racemase | D-Glutamate ⇌ L-glutamate | cytoplasm | 5.1.1.3 | ERR1204048.contigs.RAST.CDS.4397 | -
GLNS: Glutamine Synthetase | ATP + L-glutamate + Ammonium → ADP + L-glutamine + H+ + phosphate | cytoplasm | 6.3.1.2 | ERR1204048.contigs.RAST.CDS.1025 or ERR1204048.contigs.RAST.CDS.822 or ERR1204048.contigs.RAST.CDS.4470 or ERR1204048.contigs.RAST.CDS.1587 | -
GLUN: glutaminase | L-glutamine + H2O → L-glutamate + Ammonium | cytoplasm | 1.4.1.13, 1.4.7.1, 3.5.1.2, 3.5.1.38, 4.3.3.6, 6.3.4.2, 6.3.5.2, 6.3.5.4, 6.3.5.5 | ERR1204048.contigs.RAST.CDS.4515 or ERR1204048.contigs.RAST.CDS.1029 | -
GLUDC: Glutamate Decarboxylase | L-glutamate + H+ → 4-Aminobutanoate + CO2 | cytoplasm | 4.1.1.15 | ERR1204048.contigs.RAST.CDS.4514 | -
GLUDy: glutamate dehydrogenase (NADP) | L-glutamate + H2O + NADP+ ⇌ 2-Oxoglutarate + H+ + NADPH + Ammonium | cytoplasm | 1.4.1.4 | ERR1204048.contigs.RAST.CDS.1655 or ERR1204048.contigs.RAST.CDS.1651 | -
GLUOX: L-Glutamate:NADP+ oxidoreductase (transaminating) | 2 L-glutamate + NADP+ ⇌ 2-Oxoglutarate + L-glutamine + H+ + NADPH | cytoplasm | 1.4.1.13 | ERR1204048.contigs.RAST.CDS.1019 and (ERR1204048.contigs.RAST.CDS.4380 or ERR1204048.contigs.RAST.CDS.1020) | -
P5CD: 1-pyrroline-5-carboxylate dehydrogenase | 1-Pyrroline-5-carboxylate + 2 H2O + NAD+ → L-glutamate + H+ + NADH | cytoplasm | 1.5.1.12 | ERR1204048.contigs.RAST.CDS.3070 | -
PUTA3: 1-pyrroline-5-carboxylate dehydrogenase | L-Glutamate 5-semialdehyde + H2O + NAD+ → L-glutamate + 2 H+ + NADH | cytoplasm | 1.5.1.12 | ERR1204048.contigs.RAST.CDS.3070 | -

Genes: ERR1204048.contigs.RAST.CDS.1025, ERR1204048.contigs.RAST.CDS.822, ERR1204048.contigs.RAST.CDS.4470, ERR1204048.contigs.RAST.CDS.1587, ERR1204048.contigs.RAST.CDS.4514, ERR1204048.contigs.RAST.CDS.1655, ERR1204048.contigs.RAST.CDS.1651, ERR1204048.contigs.RAST.CDS.4515, ERR1204048.contigs.RAST.CDS.1029, ERR1204048.contigs.RAST.CDS.1019, ERR1204048.contigs.RAST.CDS.4380, ERR1204048.contigs.RAST.CDS.1020, ERR1204048.contigs.RAST.CDS.4397, ERR1204048.contigs.RAST.CDS.3070